methylglyoxal degradation IX

Organism: Chromochloris zofingiensis
Source: CzofingiensisCyc enzyme list, placed on PMN pathways by enzyme name (computationally predicted pathway/genome database)

Identifier: PWY-8458
Pathway class: Methylglyoxal Detoxification
Linked pathways: methylglyoxal -> L-threonine degradation III (to methylglyoxal)
Evidence in the reference record: experimental

Reaction steps:
1. (R)-lactate + H+ => methylglyoxal + H2O (EC 4.2.1.130; GLYOXIII-RXN)
   enzyme: glyoxalase, encoded by Cz07g16100, Cz09g13020

Genes (2): Cz07g16100, Cz09g13020
